Pathway: Homologous recombination - Chlamydia suis
KEGG pathway csui03440
Organism: Chlamydia suis (Prokaryotes > Bacteria > Chlamydiota > Chlamydia)
Projected from a reference pathway through KEGG orthologs, so not all of it need apply to this organism.
Class: Genetic Information Processing > Replication and repair

[Genes]
recJ (Chls_786): Single-stranded-DNA-specific exonuclease RecJ [K07462; EC 3.1.-.-]
ssb (Chls_340): Single-stranded DNA-binding protein [K03111]
recF (Chls_371): DNA recombination and repair protein RecF [K03629]
recO (Chls_812): DNA recombination and repair protein RecO [K03584]
recR (Chls_555): Recombination protein RecR [K06187]
recA (Chls_020): recombinase A [K03553]
ruvA (Chls_846): Holliday junction ATP-dependent DNA helicase RuvA [K03550]
ruvB (Chls_335): Holliday junction ATP-dependent DNA helicase RuvB [K03551; EC 5.6.2.4]
ruvC (Chls_847): Crossover junction endodeoxyribonuclease RuvC [K01159; EC 3.1.21.10]
recB (Chls_007): Exodeoxyribonuclease V beta chain [K03582; EC 3.1.11.5]
recC (Chls_008): Exodeoxyribonuclease V gamma chain [K03583; EC 3.1.11.5]
recD (Chls_023): Exodeoxyribonuclease V alpha chain [K03581; EC 3.1.11.5]
recD (Chls_327): RecD-like DNA helicase YrrC [K03581; EC 3.1.11.5]
dnaE (Chls_893): DNA polymerase III alpha subunit [K02337; EC 2.7.7.7]
dnaN (Chls_372): DNA polymerase III beta subunit [K02338; EC 2.7.7.7]
dnaX (Chls_497): DNA polymerase III delta prime subunit [K02343; EC 2.7.7.7]
dnaX (Chls_658): DNA polymerase III subunits gamma and tau [K02343; EC 2.7.7.7]
DNA_polymerase_III_delta_subunit (Chls_343): DNA polymerase III delta subunit [K02340; EC 2.7.7.7]
dnaQ2 (Chls_883): DNA polymerase III epsilon chain [K02342; EC 2.7.7.7]
dnaQ (Chls_576): DNA polymerase III epsilon subunit [K02342; EC 2.7.7.7]
priA (Chls_181): Helicase PriA essential for oriC/DnaA-independent DNA replication [K04066; EC 5.6.2.4]
